INO80 family mediated chromatin remodeling pathway
Mus musculus, Rat Genome Database Pathway Ontology annotations

The INO80 (inositol requiring 80) family of remodelers has been initially purified from Saccharomyces cerevisiae. It promotes transcriptional activation and DNA repair.

Identifier: PW:0001408
Parent terms: is a chromatin remodeling pathway
Evidence codes: ISO sequence orthology

Genes annotated directly (33):
- Mcrs1 (microspherule protein 1): ISO PMID:21502417
- Kat5 (K(lysine) acetyltransferase 5): ISO PMID:21502417
- Epc2 (enhancer of polycomb homolog 2): ISO PMID:21502417
- Ino80e (INO80 complex subunit E): ISO PMID:21502417
- Mrgbp (MRG/MORF4L binding protein): ISO PMID:21502417
- Tfpt (TCF3 (E2A) fusion partner): ISO PMID:21502417
- Srcap (Snf2-related CREBBP activator protein): ISO PMID:21502417
- Ep400 (E1A binding protein p400): ISO PMID:21502417
- Brd8 (bromodomain containing 8): ISO PMID:21502417
- Yeats4 (YEATS domain containing 4): ISO PMID:21502417
- Trrap (transformation/transcription domain-associated protein): ISO PMID:21502417
- Ruvbl2 (RuvB-like AAA ATPase 2): ISO PMID:21502417
- Znhit1 (zinc finger, HIT domain containing 1): ISO PMID:21502417
- Actl6a (actin-like 6A): ISO PMID:21502417
- Ing3 (inhibitor of growth family, member 3): ISO PMID:21502417
- Actb (actin, beta): ISO PMID:21502417
- Epc1 (enhancer of polycomb homolog 1): ISO PMID:21502417
- Actr6 (ARP6 actin-related protein 6): ISO PMID:21502417
- Uchl5 (ubiquitin carboxyl-terminal esterase L5): ISO PMID:21502417
- Yy1 (YY1 transcription factor): ISO PMID:21502417
- Ino80c (INO80 complex subunit C): ISO PMID:21502417
- Actr8 (ARP8 actin-related protein 8): ISO PMID:21502417
- Ino80 (INO80 complex subunit): ISO PMID:21502417
- Morf4l1 (mortality factor 4 like 1): ISO PMID:21502417
- Actr5 (ARP5 actin-related protein 5): ISO PMID:21502417
- Nfrkb (nuclear factor related to kappa B binding protein): ISO PMID:21502417
- Morf4l2 (mortality factor 4 like 2): ISO PMID:21502417
- Vps72 (vacuolar protein sorting 72): ISO PMID:21502417
- Dmap1 (DNA methyltransferase 1-associated protein 1): ISO PMID:21502417
- Meaf6 (MYST/Esa1-associated factor 6): ISO PMID:21502417
- Ino80d (INO80 complex subunit D): ISO PMID:21502417
- Ruvbl1 (RuvB-like AAA ATPase 1): ISO PMID:21502417
- Ino80b (INO80 complex subunit B): ISO PMID:21502417
